Inositol phosphate metabolism - Mesorhizobium australicum
KEGG pathway mam00562
Organism: Mesorhizobium australicum (Prokaryotes > Bacteria > Alphaproteobacteria > Mesorhizobium)
Projected from a reference pathway through KEGG orthologs, so not all of it need apply to this organism.
Only part of this genome's gene assignments is listed here.
Class: Metabolism > Carbohydrate metabolism

[Reactions]
* 1D-myo-Inositol 3-phosphate => myo-Inositol. 1D-myo-Inositol 3-phosphate + H2O <=> myo-Inositol + Orthophosphate (R01187, EC 3.1.3.25). Catalysed by myo-inositol-1(or 4)-monophosphatase: Mesau_00485, Mesau_01308, Mesau_04639.
* Inositol 1-phosphate => myo-Inositol. Inositol 1-phosphate + H2O <=> myo-Inositol + Orthophosphate (R01185, EC 3.1.3.25). Catalysed by myo-inositol-1(or 4)-monophosphatase: Mesau_00485, Mesau_01308, Mesau_04639.
* myo-Inositol <=> 2,4,6/3,5-Pentahydroxycyclohexanone. myo-Inositol + NAD+ <=> 2,4,6/3,5-Pentahydroxycyclohexanone + NADH + H+ (R01183, EC 1.1.1.18). Catalysed by myo-inositol 2-dehydrogenase / D-chiro-inositol 1-dehydrogenase: Mesau_00607, Mesau_02900.
* 2,4,6/3,5-Pentahydroxycyclohexanone <=> 3D-3,5/4-Trihydroxycyclohexane-1,2-dione. 2,4,6/3,5-Pentahydroxycyclohexanone <=> 3D-3,5/4-Trihydroxycyclohexane-1,2-dione + H2O (R02782, EC 4.2.1.44). Catalysed by inosose dehydratase: Mesau_00594, Mesau_02895.
* 3D-3,5/4-Trihydroxycyclohexane-1,2-dione => 5-Deoxy-D-glucuronate. 3D-3,5/4-Trihydroxycyclohexane-1,2-dione + H2O <=> 5-Deoxy-D-glucuronate (R08603, EC 3.7.1.22). Catalysed by 3D-(3,5/4)-trihydroxycyclohexane-1,2-dione acylhydrolase (decyclizing): Mesau_00595.
* 5-Deoxy-D-glucuronate <=> 2-Deoxy-5-keto-D-gluconic acid (R08503, EC 5.3.1.30). Catalysed by 5-deoxy-glucuronate isomerase: Mesau_00592.
* 2-Deoxy-5-keto-D-gluconic acid => 2-Deoxy-5-keto-D-gluconic acid 6-phosphate. 2-Deoxy-5-keto-D-gluconic acid + ATP <=> 2-Deoxy-5-keto-D-gluconic acid 6-phosphate + ADP (R05661, EC 2.7.1.92). Catalysed by 5-dehydro-2-deoxygluconokinase: Mesau_00596.
* 3-Oxopropanoate => Acetyl-CoA. 3-Oxopropanoate + CoA + NAD+ <=> Acetyl-CoA + CO2 + NADH + H+ (R00705, EC 1.2.1.18, 1.2.1.27). Catalysed by malonate-semialdehyde dehydrogenase (acetylating) / methylmalonate-semialdehyde dehydrogenase: Mesau_01268.
* 3-Oxopropanoate => Acetyl-CoA. 3-Oxopropanoate + CoA + NADP+ <=> Acetyl-CoA + CO2 + NADPH + H+ (R00706, EC 1.2.1.18). Catalysed by malonate-semialdehyde dehydrogenase (acetylating) / methylmalonate-semialdehyde dehydrogenase: Mesau_01268.
* Glycerone phosphate => D-Glyceraldehyde 3-phosphate. D-Glyceraldehyde 3-phosphate <=> Glycerone phosphate (R01015, EC 5.3.1.1). Catalysed by triosephosphate isomerase (TIM): Mesau_04050.
* myo-Inositol 4-phosphate => myo-Inositol. myo-Inositol 4-phosphate + H2O <=> myo-Inositol + Orthophosphate (R01186, EC 3.1.3.25). Catalysed by myo-inositol-1(or 4)-monophosphatase: Mesau_00485, Mesau_01308, Mesau_04639.
* D-Glucose 6-phosphate <=> 1D-myo-Inositol 3-phosphate (R07324, EC 5.5.1.4). Catalysed by myo-inositol-1-phosphate synthase: Mesau_05475.
* 1D-chiro-Inositol <=> 1-Keto-D-chiro-inositol. 1D-chiro-Inositol + NAD+ <=> 1-Keto-D-chiro-inositol + NADH + H+ (R09951, EC 1.1.1.369). Catalysed by myo-inositol 2-dehydrogenase / D-chiro-inositol 1-dehydrogenase: Mesau_00607, Mesau_02900.
* 1-Keto-D-chiro-inositol <=> 2,4,6/3,5-Pentahydroxycyclohexanone (R09952, EC 5.3.99.11). Catalysed by 2-keto-myo-inositol isomerase: Mesau_05901, Mesau_05917.
